Lysine degradation - Salinigranum rubrum
KEGG pathway srub00310
Organism: Salinigranum rubrum (Prokaryotes > Archaea > Methanobacteriota > Salinigranum)
Derived from the reference map by orthology, which does not show that the pathway is active here.
Class: Metabolism > Amino acid metabolism

[Reactions]
  5-Oxopentanoate <=> Glutarate. 5-Oxopentanoate + NAD+ + H2O <=> Glutarate + NADH + H+ (R02401, EC 1.2.1.20). Catalysed by succinate-semialdehyde dehydrogenase / glutarate-semialdehyde dehydrogenase: C2R22_14890.
  Glutaryl-CoA => Crotonoyl-CoA. Glutaryl-CoA + Electron-transferring flavoprotein <=> Crotonoyl-CoA + Reduced electron-transferring flavoprotein + CO2 (R02488, EC 1.3.8.6). Catalysed by glutaryl-CoA dehydrogenase: C2R22_18620.
  Acetoacetyl-CoA => Acetyl-CoA. 2 Acetyl-CoA <=> CoA + Acetoacetyl-CoA (R00238, EC 2.3.1.9). Catalysed by acetyl-CoA C-acetyltransferase: C2R22_05130, C2R22_08185, C2R22_10535.
  Enzyme N6-(dihydrolipoyl)lysine => Enzyme N6-(lipoyl)lysine. Enzyme N6-(dihydrolipoyl)lysine + NAD+ <=> Enzyme N6-(lipoyl)lysine + NADH + H+ (R07618, EC 1.8.1.4). Catalysed by dihydrolipoyl dehydrogenase: lpdA (C2R22_20330).
  (S)-5-Amino-3-oxohexanoic acid => Acetoacetate + L-3-Aminobutyryl-CoA. (S)-5-Amino-3-oxohexanoic acid + Acetyl-CoA <=> L-3-Aminobutyryl-CoA + Acetoacetate (R10564, EC 2.3.1.247). Catalysed by 3-keto-5-aminohexanoate cleavage enzyme: C2R22_04265.
  4-Trimethylammoniobutanal => 4-Trimethylammoniobutanoate. 4-Trimethylammoniobutanal + NAD+ + H2O <=> 4-Trimethylammoniobutanoate + NADH + H+ (R03283, EC 1.2.1.3). Catalysed by aldehyde dehydrogenase (NAD+): C2R22_07570, C2R22_04295.
